Organism: Zea mays
Source: MapMan bin assignment (MapMan store resource 537)

Genes assigned to this bin (1):
- LOC103650852 (leucine-rich repeat receptor protein kinase MSP1)

MapMan bin: Phytohormone action > signalling peptides > NCRP (non-cysteine-rich-peptide) category > TDL-peptide activity > TDL-peptide receptor (EMS1/MSP1)
Identifier: 11.10.1.7.2
Parent bin: Phytohormone action > signalling peptides > NCRP (non-cysteine-rich-peptide) category > TDL-peptide activity
